Cytoskeleton organisation > microtubular network > Dynein microtubule-based motor protein complex > heavy chain
Marchantia polymorpha, MapMan bin assignment (PLAZA 5.0)

Identifier: 20.1.4.1
Parent bin: Cytoskeleton organisation > microtubular network > Dynein microtubule-based motor protein complex

Genes assigned to this bin (10):
Mapoly0004s0117, Mapoly0015s0073, Mapoly0022s0169, Mapoly0032s0050, Mapoly0035s0021, Mapoly0043s0089, Mapoly0064s0039, Mapoly0070s0015, Mapoly0083s0015, Mapoly0108s0011
